Organism: Brassica oleracea var. oleracea. Proteins placed by automatic annotation (unreviewed entries).

Member: protochlorophyllide reductase (EC 1.3.1.33). Genes: Bo5g003990 (A0A0D3C7D0), Bo7g111430 (A0A0D3DGE4), Bo8g002560 (A0A0D3DIP9), Bo9g115140 (A0A0D3EAY0)
  chlorophyllide a + NADP(+) = protochlorophyllide a + NADPH + H(+) [RHEA:11132]
Member: magnesium chelatase (EC 6.6.1.1). Genes: Bo2g127510 (A0A0D3AUE7), Bo5g009050 (A0A0D3C8I7), Bo7g106010 (A0A0D3DEV3)
  protoporphyrin IX + Mg(2+) + ATP + H2O = Mg-protoporphyrin IX + ADP + phosphate + 3 H(+) [RHEA:13961]
Member: glutamate-1-semialdehyde 2,1-aminomutase (EC 5.4.3.8). Genes: Bo3g103280 (A0A0D3BFD9), Bo9g017760 (A0A0D3E225)
  (S)-4-amino-5-oxopentanoate = 5-aminolevulinate [RHEA:14265]
Member: isopentenyl-diphosphate Delta-isomerase (EC 5.3.3.2). Genes: Bo1g155140 (A0A0D3AFY8), Bo3g012030 (A0A0D3B1H1), Bo3g055830 (A0A0D3B9G7), Bo5g151500 (A0A0D3CN72)
  isopentenyl diphosphate = dimethylallyl diphosphate [RHEA:23284]
Member: magnesium-protoporphyrin IX monomethyl ester (oxidative) cyclase (EC 1.14.13.81). Genes: Bo6g072440 (A0A0D3CU75), Bo8g091280 (A0A0D3DTS5)
  Mg-protoporphyrin IX 13-monomethyl ester + 3 NADPH + 3 O2 + 2 H(+) = 3,8-divinyl protochlorophyllide a + 3 NADP(+) + 5 H2O [RHEA:33235]
Member: 3,8-divinyl protochlorophyllide a 8-vinyl-reductase (NADPH) (EC 1.3.1.75). Genes: Bo9g154670 (A0A0D3EEB1)
  protochlorophyllide a + NADP(+) = 3,8-divinyl protochlorophyllide a + NADPH + H(+) [RHEA:48884]
Other members. Genes: Bo1g049340 (A0A0D3A6Y3)

Pathway: chlorophyll biosynthesis (porphyrin-containing compound metabolism) in Brassica oleracea var. oleracea.
